Photosynthesis > photophosphorylation > photosystem I > PS-I complex > component PsaI
Daucus carota, MapMan bin assignment (PLAZA 5.0)

Identifier: 1.1.4.2.9
Parent bin: Photosynthesis > photophosphorylation > photosystem I > PS-I complex

Genes assigned to this bin (1):
- DCAR_032494
